L-isoleucine biosynthesis in Mycolicibacterium aurum

Class: Amino-acid biosynthesis. Proteins placed by automatic annotation (unreviewed entries).

Sub-pathway: 2-oxobutanoate from L-threonine
Step 1 of 1: threonine ammonia-lyase (EC 4.3.1.19). Genes: ilvA (NCTC10437_02629, A0A3S4SJT6)
  L-threonine = 2-oxobutanoate + NH4(+) [RHEA:22108]

Sub-pathway: L-isoleucine from 2-oxobutanoate
Step 1 of 4: acetolactate synthase (EC 2.2.1.6). Genes: budB (NCTC10437_02197, A0A3S4S1B2), ilvH (NCTC10437_01974, A0A3S4VKI2), iolD (NCTC10437_03764, A0A3S5EJR0), mdlC_2 (NCTC10437_04975, A0A3S5EJX6), ilvB (NCTC10437_00161, A0A448IF17), ilvB1 (NCTC10437_01973, A0A448IM22), mdlC_1 (NCTC10437_04623, A0A448IYV6), oxc (NCTC10437_04671, A0A448IZE4)
  2 pyruvate + H(+) = (2S)-2-acetolactate + CO2 [RHEA:25249]
Step 2 of 4: ketol-acid reductoisomerase (NADP(+)) (EC 1.1.1.86); ketol-acid reductoisomerase [NAD(P)(+)] (EC 1.1.1.383). Genes: ilvC (NCTC10437_01975, A0A448ILT4)
  (2R)-2,3-dihydroxy-3-methylbutanoate + NADP(+) = (2S)-2-acetolactate + NADPH + H(+) [RHEA:22068]
  (2R,3R)-2,3-dihydroxy-3-methylpentanoate + NADP(+) = (S)-2-ethyl-2-hydroxy-3-oxobutanoate + NADPH + H(+) [RHEA:13493]
Step 3 of 4: dihydroxy-acid dehydratase (EC 4.2.1.9). Genes: ilvD_1 (NCTC10437_00189, A0A3S4RXD6)
  (2R,3R)-2,3-dihydroxy-3-methylpentanoate = (S)-3-methyl-2-oxopentanoate + H2O [RHEA:27694]
  (2R)-2,3-dihydroxy-3-methylbutanoate = 3-methyl-2-oxobutanoate + H2O [RHEA:24809]
Step 4 of 4: branched-chain-amino-acid transaminase (EC 2.6.1.42). Genes: ilvE_1 (NCTC10437_03459, A0A3S4S4Q5)
  L-leucine + 2-oxoglutarate = 4-methyl-2-oxopentanoate + L-glutamate [RHEA:18321]
  L-isoleucine + 2-oxoglutarate = (S)-3-methyl-2-oxopentanoate + L-glutamate [RHEA:24801]
  L-valine + 2-oxoglutarate = 3-methyl-2-oxobutanoate + L-glutamate [RHEA:24813]
